Dimethylallyl diphosphate biosynthesis in Pedococcus cremeus

Class: Isoprenoid biosynthesis. Proteins placed by automatic annotation (unreviewed entries).

Sub-pathway: dimethylallyl diphosphate from (2E)-4-hydroxy-3-methylbutenyl diphosphate
Step 1 of 1: 4-hydroxy-3-methylbut-2-enyl diphosphate reductase (EC 1.17.7.4). Genes: ispH (SAMN05216199_1278, A0A1H9S698)
  isopentenyl diphosphate + 2 oxidized [2Fe-2S]-[ferredoxin] + H2O = (2E)-4-hydroxy-3-methylbut-2-enyl diphosphate + 2 reduced [2Fe-2S]-[ferredoxin] + 2 H(+) [RHEA:24488]
  dimethylallyl diphosphate + 2 oxidized [2Fe-2S]-[ferredoxin] + H2O = (2E)-4-hydroxy-3-methylbut-2-enyl diphosphate + 2 reduced [2Fe-2S]-[ferredoxin] + 2 H(+) [RHEA:24825]

Sub-pathway: dimethylallyl diphosphate from isopentenyl diphosphate
Step 1 of 1: isopentenyl-diphosphate Delta-isomerase (EC 5.3.3.2). Genes: idi (SAMN05216199_1695, A0A1H9TNU0)
  isopentenyl diphosphate = dimethylallyl diphosphate [RHEA:23284]
